Pathway: Tyrosine metabolism - Clostridium diolis
KEGG pathway cdy00350
Organism: Clostridium diolis (Prokaryotes > Bacteria > Clostridia > Clostridium)
Genes are placed on KEGG's reference pathway by orthology. The organism may not use every step.
Class: Metabolism > Amino acid metabolism

Reactions
  L-Tyrosine <=> 3-(4-Hydroxyphenyl)pyruvate. L-Tyrosine + 2-Oxoglutarate <=> 3-(4-Hydroxyphenyl)pyruvate + L-Glutamate (R00734, EC 2.6.1.1, 2.6.1.9). Catalysed by aspartate aminotransferase: F3K33_11490, F3K33_22075; histidinol-phosphate aminotransferase: F3K33_07035, F3K33_08980; aspartate aminotransferase: F3K33_24465.
  Tyramine => 4-Hydroxyphenylacetaldehyde. Tyramine + H2O + Oxygen <=> 4-Hydroxyphenylacetaldehyde + Ammonia + Hydrogen peroxide (R02382, EC 1.4.3.4). Catalysed by monoamine oxidase: F3K33_13290, F3K33_21000.
  4-Hydroxyphenylacetaldehyde => 4-Hydroxyphenylethanol. 4-Hydroxyphenylethanol + NAD+ <=> 4-Hydroxyphenylacetaldehyde + NADH + H+ (R04304, EC 1.1.1.90). Catalysed by aryl-alcohol dehydrogenase: F3K33_11570.
  Dopamine => 3,4-Dihydroxyphenylacetaldehyde. Dopamine + H2O + Oxygen <=> 3,4-Dihydroxyphenylacetaldehyde + Ammonia + Hydrogen peroxide (R04300, EC 1.4.3.4). Catalysed by monoamine oxidase: F3K33_13290, F3K33_21000.
  3-Methoxytyramine => 3-Methoxy-4-hydroxyphenylacetaldehyde. 3-Methoxytyramine + H2O + Oxygen <=> 3-Methoxy-4-hydroxyphenylacetaldehyde + Hydrogen peroxide + Ammonia (R04890, EC 1.4.3.4). Catalysed by monoamine oxidase: F3K33_13290, F3K33_21000.
  L-Noradrenaline => 3,4-Dihydroxymandelaldehyde. L-Noradrenaline + H2O + Oxygen <=> 3,4-Dihydroxymandelaldehyde + Ammonia + Hydrogen peroxide (R02532, EC 1.4.3.4). Catalysed by monoamine oxidase: F3K33_13290, F3K33_21000.
  L-Normetanephrine => 3-Methoxy-4-hydroxyphenylglycolaldehyde. L-Normetanephrine + H2O + Oxygen <=> 3-Methoxy-4-hydroxyphenylglycolaldehyde + Ammonia + Hydrogen peroxide (R04893, EC 1.4.3.4). Catalysed by monoamine oxidase: F3K33_13290, F3K33_21000.
  L-Adrenaline => 3,4-Dihydroxymandelaldehyde. L-Adrenaline + H2O + Oxygen <=> 3,4-Dihydroxymandelaldehyde + Methylamine + Hydrogen peroxide (R02919, EC 1.4.3.4). Catalysed by monoamine oxidase: F3K33_13290, F3K33_21000.
  L-Metanephrine => 3-Methoxy-4-hydroxyphenylglycolaldehyde. L-Metanephrine + H2O + Oxygen <=> 3-Methoxy-4-hydroxyphenylglycolaldehyde + Hydrogen peroxide + Methylamine (R04894, EC 1.4.3.4). Catalysed by monoamine oxidase: F3K33_13290, F3K33_21000.
  3,4-Dihydroxyphenylethyleneglycol <=> 3,4-Dihydroxymandelaldehyde. 3,4-Dihydroxyphenylethyleneglycol + NAD+ <=> 3,4-Dihydroxymandelaldehyde + NADH + H+ (R04880, EC 1.1.1.1). Catalysed by S-(hydroxymethyl)glutathione dehydrogenase / alcohol dehydrogenase: F3K33_07795; acetaldehyde dehydrogenase / alcohol dehydrogenase: adhE (F3K33_01540).
